# cell wall degradation

Organism: Eucalyptus grandis
Source: MapMan bin assignment (MapMan 3, Phytozome 201)

Genes assigned to this bin (1):
- ribonate

Identifier: 10.2.1002
Parent bin: cell wall > cellulose synthesis
